Riboflavin metabolism - Deferribacter desulfuricans
KEGG pathway ddf00740
Organism: Deferribacter desulfuricans (Prokaryotes > Bacteria > Deferribacterota > Deferribacter)
The steps and any description are KEGG's general ones. This genome's genes are matched to them by orthology.
Class: Metabolism > Metabolism of cofactors and vitamins

[Riboflavin biosynthesis, plants and bacteria, GTP => riboflavin/FMN/FAD (module M00125, partly present)]
(1) GTP => 2,5-Diamino-6-(5-phospho-D-ribosylamino)pyrimidin-4(3H)-one. GTP + 4 H2O <=> Formate + 2,5-Diamino-6-(5-phospho-D-ribosylamino)pyrimidin-4(3H)-one + 2 Orthophosphate (R00425, EC 3.5.4.25). Catalysed by 3,4-dihydroxy 2-butanone 4-phosphate synthase / GTP cyclohydrolase II: DEFDS_1098.
(2) 2,5-Diamino-6-(5-phospho-D-ribosylamino)pyrimidin-4(3H)-one => 5-Amino-6-(5'-phosphoribosylamino)uracil. 2,5-Diamino-6-(5-phospho-D-ribosylamino)pyrimidin-4(3H)-one + H2O <=> 5-Amino-6-(5'-phosphoribosylamino)uracil + Ammonia (R03459, EC 3.5.4.26). Catalysed by diaminohydroxyphosphoribosylaminopyrimidine deaminase / 5-amino-6-(5-phosphoribosylamino)uracil reductase: ribD (DEFDS_1096).
(3) 5-Amino-6-(5'-phosphoribosylamino)uracil => 5-Amino-6-(5'-phospho-D-ribitylamino)uracil. 5-Amino-6-(5'-phospho-D-ribitylamino)uracil + NADP+ <=> 5-Amino-6-(5'-phosphoribosylamino)uracil + NADPH + H+ (R03458, EC 1.1.1.193). Catalysed by diaminohydroxyphosphoribosylaminopyrimidine deaminase / 5-amino-6-(5-phosphoribosylamino)uracil reductase: ribD.
(4) 5-Amino-6-(5'-phospho-D-ribitylamino)uracil => 5-Amino-6-(1-D-ribitylamino)uracil. Reaction R07280. No gene is listed for this step.
(5) New starting compound: D-Ribulose 5-phosphate => L-3,4-Dihydroxybutan-2-one 4-phosphate. D-Ribulose 5-phosphate <=> L-3,4-Dihydroxybutan-2-one 4-phosphate + Formate (R07281, EC 4.1.99.12). Catalysed by 3,4-dihydroxy 2-butanone 4-phosphate synthase / GTP cyclohydrolase II: DEFDS_1098.
(6) 5-Amino-6-(1-D-ribitylamino)uracil + L-3,4-Dihydroxybutan-2-one 4-phosphate => 6,7-Dimethyl-8-(D-ribityl)lumazine. 5-Amino-6-(1-D-ribitylamino)uracil + L-3,4-Dihydroxybutan-2-one 4-phosphate <=> 6,7-Dimethyl-8-(D-ribityl)lumazine + 2 H2O + Orthophosphate (R04457, EC 2.5.1.78). Catalysed by 6,7-dimethyl-8-ribityllumazine synthase: ribE (DEFDS_1099).
(7) 6,7-Dimethyl-8-(D-ribityl)lumazine => Riboflavin. 2 6,7-Dimethyl-8-(D-ribityl)lumazine <=> Riboflavin + 5-Amino-6-(1-D-ribitylamino)uracil (R00066, EC 2.5.1.9). Catalysed by riboflavin synthase: ribC (DEFDS_1097).
(8) Riboflavin => FMN. ATP + Riboflavin <=> ADP + FMN (R00549, EC 2.7.1.26). Catalysed by riboflavin kinase / FMN adenylyltransferase: ribF (DEFDS_1953).
(9) FMN => FAD. ATP + FMN <=> Diphosphate + FAD (R00161, EC 2.7.7.2). Catalysed by riboflavin kinase / FMN adenylyltransferase: ribF.

[Further reactions]
Dimethylallyl phosphate + Reduced FMN => Prenylated FMNH2. Dimethylallyl phosphate + Reduced FMN <=> Prenylated FMNH2 + Orthophosphate (R11225, EC 2.5.1.129). Catalysed by flavin prenyltransferase: ubiX (DEFDS_0321).
Dimethylallyl diphosphate => Dimethylallyl phosphate. Dimethylallyl diphosphate + H2O <=> Dimethylallyl phosphate + Orthophosphate (R12896, EC 3.6.1.-). Catalysed by ADP-ribose diphosphatase: DEFDS_2172.
